Organism: Brachypodium distachyon
Source: MapMan bin assignment (PLAZA 5.0)

Genes assigned to this bin (1):
- LOC100843632 (DNA polymerase zeta catalytic subunit)

MapMan bin: DNA damage response > DNA repair polymerase activities > DNA polymerase zeta heterodimer > catalytic subunit REV3
Identifier: 14.2.6.1
Parent bin: DNA damage response > DNA repair polymerase activities > DNA polymerase zeta heterodimer
